# LOC100285103
Organism: Zea mays

Receptors in cell-cell communication lists:
A0A1D6N371: listed by PlantPhoneDB; from orthologs
A0A3L6FJE9: listed by PlantPhoneDB; from orthologs
LOC103650852: listed by PlantPhoneDB; from orthologs